Organism: Cohnella faecalis. Proteins placed by automatic annotation (unreviewed entries).

Sub-pathway: prephenate from chorismate
Step 1 of 1: chorismate mutase (EC 5.4.99.5). Genes: aroH (D3H35_03960, A0A398D0G1)
  chorismate = prephenate [RHEA:13897]

Pathway: prephenate biosynthesis (metabolic intermediate biosynthesis) in Cohnella faecalis.
